Tie1
Organism: Mus musculus (translated from human by orthology)
Modification: phosphorylation
Protein name: Tyrosine-protein kinase receptor Tie-1

Substrates and sites (the sources may list a subunit or partner of the modifying enzyme):
- Tie1: Tyr1113 [PhosphoSite]